# alpha-Linolenic acid metabolism - Thiorhodovibrio winogradskyi
KEGG pathway twg00592
Organism: Thiorhodovibrio winogradskyi (Prokaryotes > Bacteria > other Gammaproteobacteria > Thiorhodovibrio)
Genes are placed on KEGG's reference pathway by orthology. The organism may not use every step.
Class: Metabolism > Lipid metabolism

[Reactions]
Phosphatidylcholine => (9Z,12Z,15Z)-Octadecatrienoic acid. Phosphatidylcholine + H2O <=> 1-Acyl-sn-glycero-3-phosphocholine + (9Z,12Z,15Z)-Octadecatrienoic acid (R07859, EC 3.1.1.4). Catalysed by phospholipase A1/A2: pldA (Thiowin_03491).
Phosphatidylcholine => (9Z,12Z,15Z)-Octadecatrienoic acid. Phosphatidylcholine + H2O <=> 2-Acyl-sn-glycero-3-phosphocholine + (9Z,12Z,15Z)-Octadecatrienoic acid (R07860, EC 3.1.1.32). Catalysed by phospholipase A1/A2: pldA.
